Target: Or5h25b
Organism: Rattus norvegicus (translated from human by orthology)
Evidence: text mining, prediction, high-throughput screens or automatic expansion of pathway diagrams; not curated as such by hand
Identifier: A0A8I6GHE6

Text-mined or predicted regulation:
Transcription factors without a cited paper, each regulates transcription of Or5h25b: A0A8I5ZMQ8, Egr1 [PAZAR, DoRothEA confidence D]